Organism: Paenibacillus rhizosphaerae. Proteins placed by automatic annotation (unreviewed entries).

Sub-pathway: UDP from UMP (UMPK route)
Step 1 of 1: UMP kinase (EC 2.7.4.22). Genes: pyrH (BK138_05640, A0A1R1F1R7), pyrH (BK138_07940, A0A1R1F2U8)
  UMP + ATP = UDP + ADP [RHEA:24400]

Sub-pathway: CTP from UDP
Step 2 of 2: CTP synthase (glutamine hydrolyzing) (EC 6.3.4.2). Genes: pyrG (BK138_34725, A0A1R1DXH8)
  UTP + L-glutamine + ATP + H2O = CTP + L-glutamate + ADP + phosphate + 2 H(+) [RHEA:26426]
  UTP + NH4(+) + ATP = CTP + ADP + phosphate + 2 H(+) [RHEA:16597]
  L-glutamine + H2O = L-glutamate + NH4(+) [RHEA:15889]

Pathway: CTP biosynthesis via de novo pathway (pyrimidine metabolism) in Paenibacillus rhizosphaerae.
